A KEGG organism pathway
Organism: Passer montanus (Eurasian tree sparrow) (Eukaryotes > Animals > Birds > Passeriformes)
The steps and any description are KEGG's general ones. This genome's genes are matched to them by orthology.

Genes:
  ITGA2 (120502329): integrin alpha-2 isoform X1 [K06481]
  ITGB1 (120502076): integrin beta-1 isoform X1 [K05719]

This pathway is Virion - Rotavirus - Passer montanus (Eurasian tree sparrow).
KEGG pathway pmoa03271
Class: Genetic Information Processing > Information processing in viruses
